EMBL GEMs Brucella melitensis bv 1 str 16M: Glycolysis / Gluconeogenesis
Organism: Brucella melitensis bv 1 str 16M
16 reactions and 19 genes.
The model file names no subsystems; reactions are grouped by the subsystem or pathway that their identifiers have in BiGG, VMH, KEGG or MetaCyc, so a group may be only a fragment of its pathway.

reaction | equation | compartment | EC | gene rule | PMID
Enolase | D-Glycerate 2-phosphate <=> H2O + Phosphoenolpyruvate | cytosol | 4.2.1.11 | WP_004683843.1 | -
Pyruvate kinase | ADP + H+ + Phosphoenolpyruvate => ATP + Pyruvate | cytosol | 2.7.1.40 | WP_002963618.1 or WP_004684192.1 | -
Fructose-bisphosphate aldolase | D-Fructose 1,6-bisphosphate <=> Dihydroxyacetone phosphate + Glyceraldehyde 3-phosphate | cytosol | 4.1.2.13 | WP_011005604.1 | -
Triose-phosphate isomerase | Dihydroxyacetone phosphate <=> Glyceraldehyde 3-phosphate | cytosol | 5.3.1.1 | WP_004682245.1 or WP_004683846.1 or WP_004684168.1 | -
Glyceraldehyde-3-phosphate dehydrogenase | Glyceraldehyde 3-phosphate + NAD+ + Phosphate <=> 3-Phospho-D-glyceroyl phosphate + H+ + NADH | cytosol | 1.2.1.59 | WP_004684167.1 | -
Phosphoglycerate kinase | 3-Phospho-D-glycerate + ATP <=> 3-Phospho-D-glyceroyl phosphate + ADP | cytosol | 2.7.2.3 | WP_004684168.1 | -
Fructose-bisphosphatase | D-Fructose 1,6-bisphosphate + H2O => D-Fructose 6-phosphate + Phosphate | cytosol | 3.1.3.11 | WP_002965774.1 or WP_002968483.1 or WP_004683940.1 | -
Glucose 6 phosphate isomerase | Beta D glucose 6 phosphate <=> D-Fructose 6-phosphate | cytosol | 5.3.1.9 | WP_004682840.1 | -
Glucose-6-phosphate isomerase | D-Glucose 6-phosphate <=> D-Fructose 6-phosphate | cytosol | 5.3.1.9 | WP_004682840.1 | -
Glycine-cleavage complex | NAD+ + Dihydrolipolprotein => H+ + NADH + Lipoylprotein | cytosol | 1.8.1.4 | - | -
Hexokinase (D-glucose:ATP) | ATP + D-Glucose => ADP + D-Glucose 6-phosphate + H+ | cytosol | 2.7.1.2 | WP_004682470.1 or WP_004685161.1 | -
PEPCK re | GTP + Oxaloacetate => CO2 + GDP + Phosphoenolpyruvate | cytosol | 4.1.1.32 | WP_004684546.1 | -
Phosphoglycerate mutase | D-Glycerate 2-phosphate <=> 3-Phospho-D-glycerate | cytosol | 5.4.2.12 | WP_004682476.1 or WP_004683061.1 or WP_004684609.1 | -
Glycogen phosphorylase | Glycogen + Phosphate => D-Glucose 1-phosphate | cytosol | - | - | -
Glucose-1-phosphate adenylyltransferase | ATP + D-Glucose 1-phosphate + H+ => ADPglucose + Diphosphate | cytosol | 2.7.7.27 | WP_002966508.1 | -
Glycogen synthase (ADPGlc) | ADPglucose => ADP + Glycogen + H+ | cytosol | 2.4.1.21 | - | -